Organism: Gloeothece citriformis PCC 7424. Proteins placed by automatic annotation (unreviewed entries).

Member: tRNA (guanine(46)-N(7))-methyltransferase (EC 2.1.1.33). Genes: trmB (PCC7424_4159, B7KLF7)
  guanosine(46) in tRNA + S-adenosyl-L-methionine = N(7)-methylguanosine(46) in tRNA + S-adenosyl-L-homocysteine [RHEA:42708]

Pathway: N(7)-methylguanine-tRNA biosynthesis (trna modification) in Gloeothece citriformis PCC 7424.
